(R)-pantothenate biosynthesis in Pseudomonas multiresinivorans

Class: Cofactor biosynthesis. Proteins placed by automatic annotation (unreviewed entries).

Sub-pathway: (R)-pantoate from 3-methyl-2-oxobutanoate
Step 1 of 2: 3-methyl-2-oxobutanoate hydroxymethyltransferase (EC 2.1.2.11). Genes: panB (G4G71_07460, A0A7Z3BJ58), panB (G4G71_13905, A0A7Z3BL49)
  (6R)-5,10-methylene-5,6,7,8-tetrahydrofolate + 3-methyl-2-oxobutanoate + H2O = 2-dehydropantoate + (6S)-5,6,7,8-tetrahydrofolate [RHEA:11824]
Step 2 of 2: 2-dehydropantoate 2-reductase (EC 1.1.1.169). Genes: G4G71_22690 (A0A7Z3BP93), G4G71_26775 (A0A7Z3BQP5)
  (R)-pantoate + NADP(+) = 2-dehydropantoate + NADPH + H(+) [RHEA:16233]

Sub-pathway: beta-alanine from L-aspartate
Step 1 of 1: aspartate 1-decarboxylase (EC 4.1.1.11). Genes: panD (G4G71_07450, A0A7Z3GP62)
  L-aspartate + H(+) = beta-alanine + CO2 [RHEA:19497]

Sub-pathway: (R)-pantothenate from (R)-pantoate and beta-alanine
Step 1 of 1: pantoate--beta-alanine ligase (AMP-forming) (EC 6.3.2.1). Genes: panC (G4G71_07455, A0A7Z3GPI3)
  (R)-pantoate + beta-alanine + ATP = (R)-pantothenate + AMP + diphosphate + H(+) [RHEA:10912]
